Pentose phosphate pathway in Antarctobacter heliothermus SMS3

Genome GCF_002237555.1 (Alphaproteobacteria); 7 of 8 orthologous groups present.

- Zwf, Glucose-6-phosphate dehydrogenase (COG0364; EC 1.1.1.49): ANTHELSMS3_RS13505 (WP_094035324.1, 484 aa)
  D-glucose 6-phosphate + NADP(+) = 6-phospho-D-glucono-1,5-lactone + NADPH + H(+)
- Pgl, 6-phosphogluconolactonase (COG0363; EC 3.1.1.31): ANTHELSMS3_RS13510 (WP_094035325.1, 225 aa)
  6-phospho-D-glucono-1,5-lactone + H2O = 6-phospho-D-gluconate + H(+)
- Rpe, Ribulose-5-phosphate 3-epimerase (COG0036; EC 5.1.3.1): ANTHELSMS3_RS10630 (WP_094034846.1, 229 aa)
  D-ribulose 5-phosphate = D-xylulose 5-phosphate
- RpiA, Ribose 5-phosphate isomerase A (COG0120; EC 5.3.1.6): ANTHELSMS3_RS20870 (WP_094036552.1, 260 aa)
  aldehydo-D-ribose 5-phosphate = D-ribulose 5-phosphate
- RpiB, Ribose 5-phosphate isomerase B (COG0698; EC 5.3.1.6): ANTHELSMS3_RS04100 (WP_094036915.1, 149 aa)
  aldehydo-D-ribose 5-phosphate = D-ribulose 5-phosphate
- TktA, Transketolase (COG0021; EC 2.2.1.1): ANTHELSMS3_RS17750 (WP_094037214.1, 671 aa)
  D-sedoheptulose 7-phosphate + D-glyceraldehyde 3-phosphate = aldehydo-D-ribose 5-phosphate + D-xylulose 5-phosphate
- TalB, Transaldolase (COG0176; EC 2.2.1.2): ANTHELSMS3_RS09325 (WP_094034626.1, 315 aa)
  D-sedoheptulose 7-phosphate + D-glyceraldehyde 3-phosphate = D-erythrose 4-phosphate + beta-D-fructose 6-phosphate
Not found in this genome: Gnd (COG0362)
